Protein ubiquitination in Accipiter nisus

Class: Protein modification. Proteins placed by automatic annotation (unreviewed entries).

Member: non-specific serine/threonine protein kinase (EC 2.7.11.1). Genes: ENSANIG00000003107.1 (A0A8B9M823)
  L-seryl-[protein] + ATP = O-phospho-L-seryl-[protein] + ADP + H(+) [RHEA:17989]
  L-threonyl-[protein] + ATP = O-phospho-L-threonyl-[protein] + ADP + H(+) [RHEA:46608]
Member: small monomeric GTPase (EC 3.6.5.2). Genes: ENSANIG00000012065.1 (A0A8B9N2T4), ENSANIG00000008149.1 (A0A8B9RVH7)
  GTP + H2O = GDP + phosphate + H(+) [RHEA:19669]
Member: non-specific serine/threonine protein kinase (EC 2.7.11.1). Genes: ENSANIG00000003107.1 (A0A8B9M614)
  L-threonyl-[protein] + ATP = O-phospho-L-threonyl-[protein] + ADP + H(+) [RHEA:46608]
  L-seryl-[protein] + ATP = O-phospho-L-seryl-[protein] + ADP + H(+) [RHEA:17989]
Other members. Genes: ENSANIG00000000385.1 (A0A8B9LXB4), ENSANIG00000000040.1 (A0A8B9LZI9), ENSANIG00000000302.1 (A0A8B9M0Y6), ENSANIG00000000921.1 (A0A8B9M0Z5), ENSANIG00000000535.1 (A0A8B9M1E3), ENSANIG00000001936.1 (A0A8B9M1H0), ENSANIG00000001415.1 (A0A8B9M2Q8), ENSANIG00000001352.1 (A0A8B9M2W2), ENSANIG00000001103.1 (A0A8B9M306), ENSANIG00000001688.1 (A0A8B9M421), ENSANIG00000002021.1 (A0A8B9M566), ENSANIG00000003060.1 (A0A8B9M5P2), ENSANIG00000002848.1 (A0A8B9M6L0), ENSANIG00000002017.1 (A0A8B9M6L7), ENSANIG00000003004.1 (A0A8B9M6R3), ENSANIG00000002893.1 (A0A8B9M9D0), ENSANIG00000003372.1 (A0A8B9M9Q1), ENSANIG00000003511.1 (A0A8B9MBH9), ENSANIG00000004436.1 (A0A8B9MC27), ENSANIG00000004490.1 (A0A8B9MC91), ENSANIG00000004821.1 (A0A8B9MDA3), ENSANIG00000003969.1 (A0A8B9MDG6), ENSANIG00000005557.1 (A0A8B9MES0), ENSANIG00000005332.1 (A0A8B9MEZ1), ENSANIG00000005613.1 (A0A8B9MGB3), ENSANIG00000005186.1 (A0A8B9MGU3), ENSANIG00000003519.1 (A0A8B9MGW3), ENSANIG00000005123.1 (A0A8B9MGZ5), ENSANIG00000005945.1 (A0A8B9MH32), ENSANIG00000005955.1 (A0A8B9MH44), ENSANIG00000005165.1 (A0A8B9MHB0), ENSANIG00000005779.1 (A0A8B9MI40), ENSANIG00000006281.1 (A0A8B9MI49), ENSANIG00000004015.1 (A0A8B9MIN9), ENSANIG00000006900.1 (A0A8B9MJR5), ENSANIG00000005977.1 (A0A8B9MK92), ENSANIG00000006503.1 (A0A8B9MKM6), ENSANIG00000006345.1 (A0A8B9MKY8), ENSANIG00000006323.1 (A0A8B9MLC3), ENSANIG00000001689.1 (A0A8B9MLU8), ENSANIG00000006625.1 (A0A8B9MLX8), ENSANIG00000006252.1 (A0A8B9MM20), RNF8 (A0A8B9MMQ5), ENSANIG00000007194.1 (A0A8B9MP61), ENSANIG00000008069.1 (A0A8B9MPF9), ENSANIG00000006562.1 (A0A8B9MPL6), ENSANIG00000006993.1 (A0A8B9MPP5), ENSANIG00000007574.1 (A0A8B9MQB0), ENSANIG00000007268.1 (A0A8B9MQF3), ENSANIG00000007247.1 (A0A8B9MQJ6), ENSANIG00000007612.1 (A0A8B9MQN3), ENSANIG00000008272.1 (A0A8B9MQW4), ENSANIG00000007698.1 (A0A8B9MQZ2), ENSANIG00000008767.1 (A0A8B9MR74), ENSANIG00000009061.1 (A0A8B9MSB1), ENSANIG00000009010.1 (A0A8B9MSI8), ENSANIG00000007870.1 (A0A8B9MSR9), ENSANIG00000009488.1 (A0A8B9MTX4), ENSANIG00000008825.1 (A0A8B9MUP5), ENSANIG00000009975.1 (A0A8B9MV77), ENSANIG00000009684.1 (A0A8B9MV94), ENSANIG00000010532.1 (A0A8B9MWZ0), ENSANIG00000009931.1 (A0A8B9MX75), ENSANIG00000010037.1 (A0A8B9MXM6), ENSANIG00000009276.1 (A0A8B9MXS4), ENSANIG00000007736.1 (A0A8B9MY24), ENSANIG00000009804.1 (A0A8B9MY63), ENSANIG00000010760.1 (A0A8B9MYA1), ENSANIG00000009852.1 (A0A8B9MYG2), ENSANIG00000010791.1 (A0A8B9MYN3), ENSANIG00000010435.1 (A0A8B9MZY5), ENSANIG00000010164.1 (A0A8B9N090), ENSANIG00000011333.1 (A0A8B9N0F3), ENSANIG00000011031.1 (A0A8B9N128), ENSANIG00000006279.1 (A0A8B9N1C3), ENSANIG00000011338.1 (A0A8B9N3E9), ENSANIG00000011429.1 (A0A8B9N3Q6), ENSANIG00000011057.1 (A0A8B9N404), ENSANIG00000012685.1 (A0A8B9N4A1), ENSANIG00000011651.1 (A0A8B9N4J9), ENSANIG00000011847.1 (A0A8B9N4N2), ENSANIG00000011764.1 (A0A8B9N501), ENSANIG00000012929.1 (A0A8B9N5M8), ENSANIG00000012284.1 (A0A8B9N6X0), ENSANIG00000012814.1 (A0A8B9N7J9), ENSANIG00000012295.1 (A0A8B9N7S1), ENSANIG00000013047.1 (A0A8B9N8G7), ENSANIG00000013178.1 (A0A8B9NA01), ENSANIG00000013684.1 (A0A8B9NAI1), ENSANIG00000015140.1 (A0A8B9NCC7), ENSANIG00000014387.1 (A0A8B9NE55), ENSANIG00000014696.1 (A0A8B9NE58), ENSANIG00000015320.1 (A0A8B9NEF8), ENSANIG00000012203.1 (A0A8B9NEK2), ENSANIG00000014549.1 (A0A8B9NEQ5), ENSANIG00000012283.1 (A0A8B9NES9), ENSANIG00000015858.1 (A0A8B9NEV7), ENSANIG00000014530.1 (A0A8B9NEX6), ENSANIG00000014215.1 (A0A8B9NF86), ENSANIG00000012672.1 (A0A8B9NGA4), ENSANIG00000012709.1 (A0A8B9NGE3), ENSANIG00000015788.1 (A0A8B9NHA7), ENSANIG00000013029.1 (A0A8B9NHU3), ENSANIG00000015408.1 (A0A8B9NHU8), ENSANIG00000013483.1 (A0A8B9NJ57), ENSANIG00000016881.1 (A0A8B9NJV3), ENSANIG00000016282.1 (A0A8B9NL16), ENSANIG00000016165.1 (A0A8B9NLW3), ENSANIG00000017708.1 (A0A8B9NLY3), ENSANIG00000016376.1 (A0A8B9NMW5), ENSANIG00000017385.1 (A0A8B9NPG0), ENSANIG00000015182.1 (A0A8B9NQM9), ENSANIG00000017586.1 (A0A8B9NSK9), ENSANIG00000016865.1 (A0A8B9NX40), ENSANIG00000005956.1 (A0A8B9RTY0), ENSANIG00000007639.1 (A0A8B9RUD7), ENSANIG00000006632.1 (A0A8B9RUF2), ENSANIG00000007631.1 (A0A8B9RV54), ENSANIG00000007821.1 (A0A8B9RVA3), RNF168 (A0A8B9RVA7), ENSANIG00000007860.1 (A0A8B9RVB2), ENSANIG00000008036.1 (A0A8B9RVF3), ENSANIG00000010423.1 (A0A8B9RW94), ENSANIG00000009991.1 (A0A8B9RWS5), ENSANIG00000010793.1 (A0A8B9RXC6), ENSANIG00000013398.1 (A0A8B9RYA6), ENSANIG00000014264.1 (A0A8B9RZU4), ENSANIG00000016326.1 (A0A8B9S0E5), ENSANIG00000015169.1 (A0A8B9S0F6), ENSANIG00000015491.1 (A0A8B9S0M9)
